L-arginine biosynthesis in Pseudonocardia sediminis

Class: Amino-acid biosynthesis. Proteins placed by automatic annotation (unreviewed entries).

Sub-pathway: N(2)-acetyl-L-ornithine from L-glutamate
Step 1 of 4: amino-acid N-acetyltransferase (EC 2.3.1.1); glutamate N-acetyltransferase (EC 2.3.1.35). Genes: argJ (EV383_2373, A0A4Q7UUS0)
  L-glutamate + acetyl-CoA = N-acetyl-L-glutamate + CoA + H(+) [RHEA:24292]
  N(2)-acetyl-L-ornithine + L-glutamate = N-acetyl-L-glutamate + L-ornithine [RHEA:15349]
Step 2 of 4: acetylglutamate kinase (EC 2.7.2.8). Genes: argB (EV383_2374, A0A4Q7UU90)
  N-acetyl-L-glutamate + ATP = N-acetyl-L-glutamyl 5-phosphate + ADP [RHEA:14629]
Step 3 of 4: N-acetyl-gamma-glutamyl-phosphate reductase (EC 1.2.1.38). Genes: argC (EV383_2372, A0A4Q7UUR9)
  N-acetyl-L-glutamate 5-semialdehyde + phosphate + NADP(+) = N-acetyl-L-glutamyl 5-phosphate + NADPH + H(+) [RHEA:21588]
Step 4 of 4: acetylornithine transaminase (EC 2.6.1.11). Genes: argD (EV383_2375, A0A4Q7UWW5)
  N(2)-acetyl-L-ornithine + 2-oxoglutarate = N-acetyl-L-glutamate 5-semialdehyde + L-glutamate [RHEA:18049]

Sub-pathway: carbamoyl phosphate from bicarbonate
Step 1 of 1: carbamoyl-phosphate synthase (glutamine-hydrolyzing) (EC 6.3.5.5). Genes: carA (EV383_3085, A0A4Q7UWQ9)
  hydrogencarbonate + L-glutamine + 2 ATP + H2O = carbamoyl phosphate + L-glutamate + 2 ADP + phosphate + 2 H(+) [RHEA:18633]
  L-glutamine + H2O = L-glutamate + NH4(+) [RHEA:15889]
Step 1 of 1: carbamoyl-phosphate synthase (glutamine-hydrolyzing) (EC 6.3.5.5); carbamoyl-phosphate synthase (ammonia) (EC 6.3.4.16). Genes: carB (EV383_3086, A0A4Q7UWH3)
  hydrogencarbonate + L-glutamine + 2 ATP + H2O = carbamoyl phosphate + L-glutamate + 2 ADP + phosphate + 2 H(+) [RHEA:18633]
  hydrogencarbonate + NH4(+) + 2 ATP = carbamoyl phosphate + 2 ADP + phosphate + 2 H(+) [RHEA:18029]

Sub-pathway: L-arginine from L-ornithine and carbamoyl phosphate
Step 2 of 3: argininosuccinate synthase (EC 6.3.4.5). Genes: argG (EV383_2378, A0A4Q7UX60)
  L-citrulline + L-aspartate + ATP = 2-(N(omega)-L-arginino)succinate + AMP + diphosphate + H(+) [RHEA:10932]
Step 3 of 3: argininosuccinate lyase (EC 4.3.2.1). Genes: argH (EV383_2379, A0A4Q7UUG4)
  2-(N(omega)-L-arginino)succinate = fumarate + L-arginine [RHEA:24020]

Not placed at a step:
Other members. Genes: argR (EV383_2377, A0A4V2FQP1)
